MapMan bin: Protein modification > ADP-ribosylation > protein ADP-ribosyltransferase (PARP)
Species: Triticum aestivum
Database: MapMan bin assignment (PLAZA 5.0)
Identifier: 18.5.1
Parent bin: Protein modification > ADP-ribosylation

Genes assigned to this bin (10):
LOC123062066, LOC123095873, LOC123105286, LOC123148594, LOC123159695, LOC123166761, LOC123180018, LOC123182574, LOC123187381, TraesCS6B03G1156600
